A KEGG organism pathway
Organism: Vibrio astriarenae (Prokaryotes > Bacteria > other Gammaproteobacteria > Vibrio)
The steps and any description are KEGG's general ones. This genome's genes are matched to them by orthology.

Genes
rpoB (GT360_13145): DNA-directed RNA polymerase subunit beta [K03043; EC 2.7.7.6]
rpoC (GT360_13140): DNA-directed RNA polymerase subunit beta' [K03046; EC 2.7.7.6]
rpoA (GT360_01760): DNA-directed RNA polymerase subunit alpha [K03040; EC 2.7.7.6]
rpoZ (GT360_01120): DNA-directed RNA polymerase subunit omega [K03060; EC 2.7.7.6]

The pathway described above: RNA polymerase - Vibrio astriarenae
KEGG pathway vas03020
Class: Genetic Information Processing > Transcription
